Organism: Mycolicibacterium moriokaense. Proteins placed by automatic annotation (unreviewed entries).

Member: diacylglycerol O-acyltransferase (EC 2.3.1.20). Genes: C8E89_12944 (A0A318H8E4), C8E89_12668 (A0A318H8U7), C8E89_12458 (A0A318H9P2), C8E89_119103 (A0A318HAP9), C8E89_11530 (A0A318HJI4), C8E89_102276 (A0A318HLQ9), C8E89_10656 (A0A318HMG0), C8E89_106267 (A0A318HMZ0), C8E89_10413 (A0A318HNX1)
  an acyl-CoA + a 1,2-diacyl-sn-glycerol = a triacyl-sn-glycerol + CoA [RHEA:10868]

Pathway: triacylglycerol biosynthesis (glycerolipid metabolism) in Mycolicibacterium moriokaense.
